Uts2
Organism: Rattus norvegicus
Protein name: Urotensin-2

Receptors in cell-cell communication lists:
1. Uts2r (Urotensin-2 receptor): listed by ConnectomeDB2025; inferred from the human pair; PMID 10499587, 10581185, 11976263, 12238917, 14550283, 15852036